Clusters of the STRING functional association network
Organism: Bacteroides caccae
Each line gives the genes, then the name.

CUO99894.1, CUO99933.1, CUO99971.1, CUP00004.1, CUP00042.1, CUP00072.1 -> Uncharacterized
barA, phoR_5, rprY, yycG_4, srrA -> Two-component regulatory system, and Signal transduction histidine kinase, dimerisation/phosphoacceptor domain
CUP44066.1, CUP96842.1, CUP96877.1, CUP96902.1, CUP96933.1, CUP96965.1 -> Uncharacterized
CUP49406.1, CUP49443.1, CUP49478.1, CUP49504.1, CUP49530.1 -> Uncharacterized
CUP94828.1, CUP94857.1, CUP94882.1, CUP94913.1, CUP94936.1 -> Uncharacterized
luxQ_1, btrW_1, CUP03450.1, rsbU, btrW_2 -> Protein serine kinase activity, and HAMP domain
CUO74234.1, nqo1, CUO99579.1, nqo2, CUP17088.1, yccM_2, ndhC, nqo6, nuoC, nuoH, nuoI, nuoJ, nuoK, nuoL, nuoM, nuoN -> NADH dehydrogenase (quinone) activity, and Thioredoxin-like [2Fe-2S] ferredoxin
yccM_2, ndhC, nqo6, nuoC, nuoH, nuoI, nuoJ, nuoK, nuoL, nuoM, nuoN -> Quinone, and Proton-conducting membrane transporter
ndhC, nuoH, nuoI, nuoJ, nuoK, nuoN -> Quinone
bvgS_1, clpB, dnaK2, grpE, dnaJ_1, clpP2, lon, yfiC, htpG_2, clpC, groES, groEL, CUP40473.1, recQ_4, clpX, clpP, dnaJ_2, TrxA -> Chaperone, and ATP-dependent peptidase activity
bvgS_1, clpB, dnaK2, grpE, dnaJ_1, clpP2, htpG_2, clpC, groES, groEL, CUP40473.1, dnaJ_2 -> Chaperone, and Hsp90 protein
dnaK2, grpE, dnaJ_1, groES, groEL -> Chaperone
bvgS_1, htpG_2, clpC, CUP40473.1, dnaJ_2 -> Mixed, incl. Hsp90 protein, and Clp, repeat (R) domain
kdpA, kdpB, kdpC, kdpD, srrB_2 -> P-type potassium transmembrane transporter activity, and HAMP domain
zraR_4, CUQ14965.1, rpoN, pepP, ntrC -> Positive regulation of biosynthetic process, and Bacterial regulatory protein, Fis family
vfr, dctB_1, zraR_2, yidA_3, CUP11677.1, CUP11712.1 -> Mixed, incl. Crp-like helix-turn-helix domain, and Cof family
resA_3, dsbD, oxyR, dps, CUP24507.1, bsaA, vatD, tlpA_3, ahpC, ahpF, merA_1, trxB, CUP87388.1, pssA, psd, trxA_3, trxA_4, CUQ07998.1, msrAB -> Mixed, incl. Redox-active center, and Thioredoxin-like fold
resA_3, dsbD, oxyR, dps, CUP24507.1, bsaA, vatD, tlpA_3, ahpC, ahpF, merA_1, trxA_4, CUQ07998.1, msrAB -> Mixed, incl. Oxidoreductase activity, acting on a sulfur group of donors, NAD(P) as acceptor, and Thioredoxin domain
resA_3, dsbD, CUP24507.1, tlpA_3, merA_1, msrAB -> Mixed, incl. Oxidoreductase activity, acting on a sulfur group of donors, NAD(P) as acceptor, and Oxidoreductase activity, acting on a sulfur group of donors, disulfide as acceptor
